Serine biosynthesis in Paludibacter propionicigenes WB4

Genome GCF_000183135.1 (Bacteroidota); 4 of 4 orthologous groups present.

- SerA, Phosphoglycerate dehydrogenase (COG0111; EC 1.1.1.95): PALPR_RS02790 (WP_013444093.1, 374 aa), PALPR_RS08700 (WP_013445248.1, 306 aa)
  (2R)-3-phosphoglycerate + NAD(+) = 3-phosphooxypyruvate + NADH + H(+)
- SerC, Phosphoserine aminotransferase (COG1932; EC 2.6.1.52): PALPR_RS08705 (WP_013445249.1, 356 aa)
  (1) O-phospho-L-serine + 2-oxoglutarate = 3-phosphooxypyruvate + L-glutamate. (2) 4-(phosphooxy)-L-threonine + 2-oxoglutarate = (R)-3-hydroxy-2-oxo-4-phosphooxybutanoate + L-glutamate
- SerB, Phosphoserine phosphatase (COG0560; EC 3.1.3.3): PALPR_RS05995 (WP_148226433.1, 408 aa)
  (1) O-phospho-L-serine + H2O = L-serine + phosphate. (2) O-phospho-D-serine + H2O = D-serine + phosphate
- GlyA, Glycine/serine hydroxymethyltransferase (COG0112; EC 2.1.2.1): PALPR_RS02405 (WP_013444014.1, 426 aa)
  (6R)-5,10-methylene-5,6,7,8-tetrahydrofolate + glycine + H2O = (6S)-5,6,7,8-tetrahydrofolate + L-serine
